Enterococcus faecalis SGAir0397
===============================

Carbohydrate-active enzymes of this genome, by CAZy family (locus or protein name [GenBank protein]).
Taxonomy ID: 1351
Lineage: cellular organisms; Bacteria; Bacillati; Bacillota; Bacilli; Lactobacillales; Enterococcaceae; Enterococcus
Glycoside Hydrolases (GH) in 45 proteins; GlycosylTransferases (GT) in 24 proteins; Polysaccharide Lyases (PL) in 2 proteins; Carbohydrate Esterases (CE) in 3 proteins; Auxiliary Activitys (AA) in 1 proteins; Carbohydrate-Binding Modules (CBM) in 7 proteins

GH1 (7): E7T04_04040 [QCR00900.1]; E7T04_10355 [QCR02042.1]; E7T04_05480 [QCR01147.1]; E7T04_01275 (AscB) [QCR00398.1]; E7T04_07035 [QCR01432.1]; E7T04_01280 [QCR00399.1]; E7T04_01375 [QCR00417.1]
GH2 (1): E7T04_10915 (EbgA) [QCR02147.1]
GH4 (1): E7T04_06385 [QCR01311.1]
GH13 (3): E7T04_07015 [QCR01429.1]; E7T04_06060 [QCR01253.1]; E7T04_06065 [QCR01254.1]
GH18 (2): E7T04_01465 [QCR00434.1]; E7T04_11405 [QCR02232.1]
GH18+GH20 (1): E7T04_00565 [QCR00296.1]
GH23 (1): E7T04_06545 [QCR01341.1]
GH25 (1): E7T04_09045 [QCR01801.1]
GH25+CBM50+CBM50 (1): E7T04_04755 [QCR01009.1]
GH31+CBM32 (1): E7T04_08070 [QCR01624.1]
GH32 (1): E7T04_07020 [QCR02687.1]
GH35 (1): E7T04_02920 [QCR02656.1]
GH38 (1): E7T04_07505 [QCR01518.1]
GH63 (1): E7T04_00320 [QCR00255.1]
GH65 (2): E7T04_03670 [QCR00833.1]; E7T04_12790 [QCR02484.1]
GH73 (4): E7T04_10510 [QCR02073.1]; E7T04_09440 [QCR01876.1]; E7T04_08065 [QCR01623.1]; E7T04_01025 [QCR00380.1]
GH73+CBM50 (1): E7T04_06930 [QCR01412.1]
GH73+CBM50+CBM50+CBM50+CBM50+CBM50+CBM50 (1): E7T04_02835 [QCR00685.1]
GH88 (2): E7T04_09340 [QCR01859.1]; E7T04_02915 [QCR00698.1]
GH92 (1): E7T04_09245 [QCR01840.1]
GH94 (1): E7T04_05460 [QCR01144.1]
GH101 (1): E7T04_07955 [QCR01602.1]
GH125 (1): E7T04_07510 [QCR01519.1]
GH136 (1): E7T04_09310 [QCR01853.1]
GH154 (2): E7T04_09345 [QCR01860.1]; E7T04_02900 [QCR00696.1]
GH170 (3): E7T04_09785 [QCR01938.1]; E7T04_06620 [QCR01356.1]; E7T04_03040 [QCR00720.1]
GT2 (10): E7T04_09930 [QCR01966.1]; E7T04_09055 [QCR01803.1]; E7T04_09030 [QCR01798.1]; E7T04_03300 [QCR00767.1]; E7T04_09140 [QCR01820.1]; E7T04_09105 [QCR01813.1]; E7T04_02850 [QCR00687.1]; E7T04_09130 [QCR01818.1]; E7T04_11640 [QCR02272.1]; E7T04_09080 [QCR01808.1]
GT2+GT2 (1): E7T04_09075 [QCR01807.1]
GT4 (2): E7T04_11535 [QCR02257.1]; E7T04_11530 [QCR02256.1]
GT8 (2): E7T04_08010 [QCR01612.1]; E7T04_08005 [QCR01611.1]
GT28 (1): E7T04_03915 (MurG) [QCR00878.1]
GT51 (3): E7T04_05020 [QCR01060.1]; E7T04_07670 [QCR01549.1]; E7T04_02220 [QCR00571.1]
GT119 (4): E7T04_09890 [QCR01958.1]; E7T04_05765 [QCR01202.1]; E7T04_10075 [QCR01991.1]; E7T04_05770 [QCR01203.1]
GTnc (1): E7T04_09135 [QCR01819.1]
PL8 (1): E7T04_02945 [QCR00702.1]
CE7 (1): E7T04_05445 [QCR01142.1]
CE9 (2): E7T04_05865 (NagA) [QCR01220.1]; E7T04_12255 (NagA) [QCR02383.1]
AA10 (1): E7T04_01470 [QCR00435.1]
CBM32+PL8 (1): E7T04_12190 [QCR02370.1]
CBM34+GH13 (1): E7T04_06055 [QCR01252.1]
CBM50 (1): E7T04_01805 [QCR00494.1]